Organism: Marchantia polymorpha
Source: MapMan bin assignment (PLAZA 5.0)

Genes assigned to this bin (2):
- Mapoly0068s0069
- Mapoly0009s0106

MapMan bin: Protein modification > phosphorylation > TKL protein kinase superfamily > protein kinase (LRR-II)
Identifier: 18.4.1.2
Parent bin: Protein modification > phosphorylation > TKL protein kinase superfamily
